Organism: Hyphomicrobium facile. Proteins placed by automatic annotation (unreviewed entries).

Sub-pathway: L-threonine from L-aspartate
Step 1 of 5: aspartate kinase (EC 2.7.2.4). Genes: SAMN04488557_3642 (A0A1I7NUD3)
  L-aspartate + ATP = 4-phospho-L-aspartate + ADP [RHEA:23776]
Step 2 of 5: aspartate-semialdehyde dehydrogenase (EC 1.2.1.11). Genes: asd (SAMN04488557_3314, A0A1I7NST7)
  L-aspartate 4-semialdehyde + phosphate + NADP(+) = 4-phospho-L-aspartate + NADPH + H(+) [RHEA:24284]
Step 4 of 5: homoserine kinase (EC 2.7.1.39). Genes: thrB (SAMN04488557_2869, A0A1I7NQC9)
  L-homoserine + ATP = O-phospho-L-homoserine + ADP + H(+) [RHEA:13985]

Not placed at a step:
Other members. Genes: SAMN04488557_1552 (A0A1I7NCB0)

Pathway: L-threonine biosynthesis (amino-acid biosynthesis) in Hyphomicrobium facile.
